Fatty acid beta-oxidation in Vibrio xiamenensis

Class: Lipid metabolism. Proteins placed by automatic annotation (unreviewed entries).

Member: enoyl-CoA hydratase (EC 4.2.1.17); 3-hydroxyacyl-CoA dehydrogenase (EC 1.1.1.35); 3-hydroxybutyryl-CoA epimerase (EC 5.1.2.3). Genes: fadJ (SAMN04488136_12535, A0A1G8EL33)
  a (3S)-3-hydroxyacyl-CoA = a (2E)-enoyl-CoA + H2O [RHEA:16105]
  a (3S)-3-hydroxyacyl-CoA + NAD(+) = a 3-oxoacyl-CoA + NADH + H(+) [RHEA:22432]
  a 4-saturated-(3S)-3-hydroxyacyl-CoA = a (3E)-enoyl-CoA + H2O [RHEA:20724]
  (3S)-3-hydroxybutanoyl-CoA = (3R)-3-hydroxybutanoyl-CoA [RHEA:21760]
Member: enoyl-CoA hydratase (EC 4.2.1.17); 3-hydroxyacyl-CoA dehydrogenase (EC 1.1.1.35); 3-hydroxybutyryl-CoA epimerase (EC 5.1.2.3); Delta(3)-Delta(2)-enoyl-CoA isomerase (EC 5.3.3.8). Genes: fadB (SAMN04488136_13167, A0A1G8FPD0)
  a (3S)-3-hydroxyacyl-CoA = a (2E)-enoyl-CoA + H2O [RHEA:16105]
  a (3S)-3-hydroxyacyl-CoA + NAD(+) = a 3-oxoacyl-CoA + NADH + H(+) [RHEA:22432]
  a 4-saturated-(3S)-3-hydroxyacyl-CoA = a (3E)-enoyl-CoA + H2O [RHEA:20724]
  (3S)-3-hydroxybutanoyl-CoA = (3R)-3-hydroxybutanoyl-CoA [RHEA:21760]
  a (3E)-enoyl-CoA = a 4-saturated (2E)-enoyl-CoA [RHEA:45228]
  a (3Z)-enoyl-CoA = a 4-saturated (2E)-enoyl-CoA [RHEA:45900]
Member: long-chain-acyl-CoA dehydrogenase (EC 1.3.8.8); medium-chain acyl-CoA dehydrogenase (EC 1.3.8.7). Genes: SAMN04488136_10837 (A0A1G7ZL87), SAMN04488136_12416 (A0A1G8ECW7)
  a long-chain 2,3-saturated fatty acyl-CoA + oxidized [electron-transfer flavoprotein] + H(+) = a long-chain (2E)-enoyl-CoA + reduced [electron-transfer flavoprotein] [RHEA:17721]
  a medium-chain 2,3-saturated fatty acyl-CoA + oxidized [electron-transfer flavoprotein] + H(+) = a medium-chain (2E)-enoyl-CoA + reduced [electron-transfer flavoprotein] [RHEA:14477]
Member: acetyl-CoA C-acyltransferase (EC 2.3.1.16). Genes: fadI (SAMN04488136_12536, A0A1G8EL56), fadA (SAMN04488136_13166, A0A1G8FNQ3)
  an acyl-CoA + acetyl-CoA = a 3-oxoacyl-CoA + CoA [RHEA:21564]
